Organism: Frankia alni ACN14a. Proteins placed by automatic annotation (unreviewed entries).

Sub-pathway: UDP-alpha-D-glucuronate from UDP-alpha-D-glucose
Step 1 of 1: UDP-glucose 6-dehydrogenase (EC 1.1.1.22). Genes: udgA (FRAAL5745, Q0RDT9), ugd (FRAAL1223, Q0RRD6)
  UDP-alpha-D-glucose + 2 NAD(+) + H2O = UDP-alpha-D-glucuronate + 2 NADH + 3 H(+) [RHEA:23596]

Pathway: UDP-alpha-D-glucuronate biosynthesis (nucleotide-sugar biosynthesis) in Frankia alni ACN14a.
